Gluconeogenesis in Ornithinimicrobium avium

Class: Carbohydrate biosynthesis. Proteins placed by automatic annotation (unreviewed entries).

Member: phosphoenolpyruvate carboxykinase (GTP) (EC 4.1.1.32). Genes: pckG (DV701_09335, A0A345NMN6)
  oxaloacetate + GTP = phosphoenolpyruvate + GDP + CO2 [RHEA:10388]
Member: fructose-bisphosphatase (EC 3.1.3.11). Genes: glpX (DV701_17110, A0A345NRE5)
  beta-D-fructose 1,6-bisphosphate + H2O = beta-D-fructose 6-phosphate + phosphate [RHEA:11064]
Member: triose-phosphate isomerase (EC 5.3.1.1). Genes: tpiA (DV701_02320, A0A345NJD1)
  D-glyceraldehyde 3-phosphate = dihydroxyacetone phosphate [RHEA:18585]
